N-acetylneuraminate degradation in Peribacillus saganii

Class: Amino-sugar metabolism. Proteins placed by automatic annotation (unreviewed entries).

Sub-pathway: D-fructose 6-phosphate from N-acetylneuraminate
Step 5 of 5: glucosamine-6-phosphate deaminase (EC 3.5.99.6). Genes: nagB (D0469_16125, A0A372LL76)
  alpha-D-glucosamine 6-phosphate + H2O = beta-D-fructose 6-phosphate + NH4(+) [RHEA:12172]
